Pathway: Aldosterone synthesis and secretion - Papio anubis (olive baboon)
KEGG pathway panu04925
Organism: Papio anubis (olive baboon) (Eukaryotes > Animals > Mammals > Primates)
Genes are placed on KEGG's reference pathway by orthology. The organism may not use every step.
Class: Organismal Systems > Endocrine system

## Interactions and regulation (reference wiring, genes placed by orthology)
- Key: -> activation, -| inhibition, => induced expression, =| repressed expression, --- binding, -+- dissociation, ..> indirect effect, -/- lost interaction, ... state change.
- AGT -> AGTR1
- AGTR1 -> GNAQ/GNA11
- GNAQ/GNA11 -> PLCB1 group (PLCB1, PLCB4, PLCB2, PLCB3)
- PLCB1 group -> D-myo-Inositol 1,4,5-trisphosphate; Diacylglycerol
- PLCB1 group -| KCNK3/KCNK9 (indirect effect)
- D-myo-Inositol 1,4,5-trisphosphate -> ITPR1/ITPR2/ITPR3
- Diacylglycerol -> PRKCA group (PRKCA, PRKCB, PRKCG, PRKCE)
- PRKCA group ..> PRKD1/PRKD3/PRKD2 (phosphorylation)
- PRKD1/PRKD3/PRKD2 -> the complex of ATF1 + ATF2 group (ATF2, ATF4, CREB3L2, CREB3L3, CREB3L1, CREB3L4, CREB3, CREB5) (phosphorylation)
- Calcium cation -> CALM2 group (CALM2, CALML5, CALML3, CALM1, CALM3, CALML6, CALML4)
- CALM2 group -> CAMK1 group (CAMK1, CAMK1G, CAMK1D, CAMK2B, CAMK2D, CAMK2A, CAMK2G, CAMK4, 116269450 [CAMK2], 116269451 [CAMK2])
- CAMK1 group -> the complex of ATF1 + ATF2 group (phosphorylation)
- NR4A2 => CYP11B2; STAR
- NR4A1 => CYP11B2; STAR
- ATF2 group => CYP11B2; STAR
- POMC is linked to MC2R (relation type not given)
- MC2R -> 101006785 [GNAS]/103887915 [GNAS]
- 101006785 [GNAS]/103887915 [GNAS] -> ADCY1 group (ADCY1, ADCY2, ADCY3, ADCY4, ADCY5, ADCY6, ADCY7, ADCY8, ADCY9)
- ADCY1 group -> 3',5'-Cyclic AMP
- 3',5'-Cyclic AMP -> PRKACA/PRKACB/PRKACG
- PRKACA/PRKACB/PRKACG -> the complex of ATF1 + ATF2 group (phosphorylation)
- NPPA -> NPR1
- NPR1 -> 3',5'-Cyclic GMP
- 3',5'-Cyclic GMP -> PDE2A

## Genes
- 100999145: LOW QUALITY PROTEIN: 3 beta-hydroxysteroid dehydrogenase/Delta 5-->4-isomerase type 1-like [K00070; EC 1.1.1.145, 5.3.3.1]
- 101018740: 3 beta-hydroxysteroid dehydrogenase/Delta 5-->4-isomerase type 1 [K00070; EC 1.1.1.145, 5.3.3.1]
- HSD3B2 (101019096): 3 beta-hydroxysteroid dehydrogenase/Delta 5-->4-isomerase type 2 [K00070; EC 1.1.1.145, 5.3.3.1]
- CYP11A1 (101026207): cholesterol side-chain cleavage enzyme, mitochondrial [K00498; EC 1.14.15.6]
- 101025297: steroid 21-hydroxylase [K00513; EC 1.14.14.16]
- ATP1A1 (101007483): sodium/potassium-transporting ATPase subunit alpha-1 isoform X1 [K01539; EC 7.2.2.13]
- ATP1A4 (101014462): sodium/potassium-transporting ATPase subunit alpha-4 isoform X1 [K01539; EC 7.2.2.13]
- ATP1A3 (101015462): sodium/potassium-transporting ATPase subunit alpha-3 [K01539; EC 7.2.2.13]
- ATP1A2 (103877144): sodium/potassium-transporting ATPase subunit alpha-2 [K01539; EC 7.2.2.13]
- ATP1B2 (101006275): sodium/potassium-transporting ATPase subunit beta-2 [K01540]
- ATP1B1 (101006820): sodium/potassium-transporting ATPase subunit beta-1 [K01540]
- ATP1B4 (101010604): protein ATP1B4 isoform X2 [K01540]
- ATP1B3 (101021451): sodium/potassium-transporting ATPase subunit beta-3 isoform X2 [K01540]
- CALM2 (100997036): calmodulin-2 [K02183]
- CALML5 (100997835): calmodulin-like protein 5 [K02183]
- CALML3 (100998530): calmodulin-like protein 3 [K02183]
- CALM1 (101007101): calmodulin-1 isoform X1 [K02183]
- CALM3 (101011767): calmodulin-3 isoform X2 [K02183]
- CALML6 (101017532): calmodulin-like protein 6 [K02183]
- CALML4 (101019754): LOW QUALITY PROTEIN: calmodulin-like protein 4 [K02183]
- PRKCA (101016532): protein kinase C alpha type isoform X4 [K02677; EC 2.7.11.13]
- AGTR1 (101003219): type-1 angiotensin II receptor [K04166]
- MC2R (101004428): melanocortin 2 receptor [K04200]
- PRKACA (101020553): cAMP-dependent protein kinase catalytic subunit alpha isoform X2 [K04345; EC 2.7.11.11]
- PRKACB (101026251): cAMP-dependent protein kinase catalytic subunit beta isoform X15 [K04345; EC 2.7.11.11]
- PRKACG (101026282): cAMP-dependent protein kinase catalytic subunit gamma [K04345; EC 2.7.11.11]
- ATF4 (101013627): cyclic AMP-dependent transcription factor ATF-4 [K04374]
- ATF2 (101011350): cyclic AMP-dependent transcription factor ATF-2 isoform X1 [K04450]
- NR4A1 (101021171): nuclear receptor subfamily 4 group A member 1 isoform X2 [K04465]
- CAMK2B (101008925): calcium/calmodulin-dependent protein kinase type II subunit beta isoform X10 [K04515; EC 2.7.11.17]
- CAMK2D (101009984): calcium/calmodulin-dependent protein kinase type II subunit delta isoform X37 [K04515; EC 2.7.11.17]
- CAMK2A (101011087): calcium/calmodulin-dependent protein kinase type II subunit alpha isoform X1 [K04515; EC 2.7.11.17]
- CAMK2G (101019885): calcium/calmodulin-dependent protein kinase type II subunit gamma isoform X18 [K04515; EC 2.7.11.17]
- 116269450: calcium/calmodulin-dependent protein kinase type II subunit gamma-like isoform X1 [K04515; EC 2.7.11.17]
- 116269451: calcium/calmodulin-dependent protein kinase type II subunit gamma-like isoform X1 [K04515; EC 2.7.11.17]
- 101006785: guanine nucleotide-binding protein G(s) subunit alpha [K04632]
- 103887915: guanine nucleotide-binding protein G(s) subunit alpha [K04632]
- GNAQ (101024177): guanine nucleotide-binding protein G(q) subunit alpha isoform X2 [K04634]
- GNA11 (101019734): guanine nucleotide-binding protein subunit alpha-11 isoform X1 [K04635]
- CACNA1C (101026237): voltage-dependent L-type calcium channel subunit alpha-1C isoform X7 [K04850]
- CACNA1D (101002070): voltage-dependent L-type calcium channel subunit alpha-1D isoform X6 [K04851]
- CACNA1F (101019865): voltage-dependent L-type calcium channel subunit alpha-1F [K04853]
- CACNA1G (101014610): voltage-dependent calcium channel T type alpha-1G [K04854]
- CACNA1I (101017404): voltage-dependent calcium channel T type alpha-1I [K04856]
- CACNA1S (101025213): voltage-dependent L-type calcium channel subunit alpha-1S isoform X1 [K04857]
- KCNK3 (101021074): potassium channel subfamily K member 3 [K04914]
- KCNK9 (101020594): potassium channel subfamily K member 9 [K04919]
- ITPR1 (101017317): inositol 1,4,5-trisphosphate receptor type 1 isoform X1 [K04958]
- ITPR2 (101023200): inositol 1,4,5-trisphosphate receptor type 2 isoform X1 [K04959]
- ITPR3 (101001272): inositol 1,4,5-trisphosphate receptor type 3 isoform X1 [K04960]
- KCNJ5 (101001253): G protein-activated inward rectifier potassium channel 4 isoform X3 [K04999]
- POMC (101008794): pro-opiomelanocortin [K05228]
- ATP2B3 (101008158): plasma membrane calcium-transporting ATPase 3 [K05850; EC 7.2.2.10]
- ATP2B1 (101013979): plasma membrane calcium-transporting ATPase 1 isoform X2 [K05850; EC 7.2.2.10]
- ATP2B2 (101021808): plasma membrane calcium-transporting ATPase 2 isoform X5 [K05850; EC 7.2.2.10]
- ATP2B4 (101022739): plasma membrane calcium-transporting ATPase 4 isoform X1 [K05850; EC 7.2.2.10]
- PLCB1 (100998763): 1-phosphatidylinositol 4,5-bisphosphate phosphodiesterase beta-1 isoform X1 [K05858; EC 3.1.4.11]
- PLCB4 (100999120): 1-phosphatidylinositol 4,5-bisphosphate phosphodiesterase beta-4 isoform X5 [K05858; EC 3.1.4.11]
- PLCB2 (101010000): 1-phosphatidylinositol 4,5-bisphosphate phosphodiesterase beta-2 isoform X4 [K05858; EC 3.1.4.11]
- PLCB3 (101012903): 1-phosphatidylinositol 4,5-bisphosphate phosphodiesterase beta-3 [K05858; EC 3.1.4.11]
- CAMK4 (101009081): calcium/calmodulin-dependent protein kinase type IV isoform X3 [K05869; EC 2.7.11.17]
- PRKD1 (101006654): serine/threonine-protein kinase D1 isoform X1 [K06070; EC 2.7.11.13]
- PRKD3 (101009019): serine/threonine-protein kinase D3 isoform X2 [K06070; EC 2.7.11.13]
- PRKD2 (101012705): LOW QUALITY PROTEIN: serine/threonine-protein kinase D2 [K06070; EC 2.7.11.13]
- LIPE (101023266): hormone-sensitive lipase isoform X1 [K07188; EC 3.1.1.79]
- CYP11B2 (101002842): LOW QUALITY PROTEIN: cytochrome P450 11B2, mitochondrial [K07433; EC 1.14.15.4, 1.14.15.5]
- ADCY1 (100998237): adenylate cyclase type 1 [K08041; EC 4.6.1.1]
- ADCY2 (101006754): adenylate cyclase type 2 isoform X1 [K08042; EC 4.6.1.1]
- ADCY3 (101006469): adenylate cyclase type 3 isoform X1 [K08043; EC 4.6.1.1]
- ADCY4 (101021139): adenylate cyclase type 4 isoform X1 [K08044; EC 4.6.1.1]
- ADCY5 (101014828): adenylate cyclase type 5 [K08045; EC 4.6.1.1]
- ADCY6 (101008785): adenylate cyclase type 6 isoform X3 [K08046; EC 4.6.1.1]
- ADCY7 (101000833): adenylate cyclase type 7 isoform X1 [K08047; EC 4.6.1.1]
- ADCY8 (101007115): adenylate cyclase type 8 isoform X3 [K08048; EC 4.6.1.1]
- ADCY9 (101004325): adenylate cyclase type 9 isoform X2 [K08049; EC 4.6.1.1]
- NR4A2 (101000883): nuclear receptor subfamily 4 group A member 2 [K08558]
- CAMK1 (101003109): calcium/calmodulin-dependent protein kinase type 1 isoform X3 [K08794; EC 2.7.11.17]
- CAMK1G (101005661): calcium/calmodulin-dependent protein kinase type 1G [K08794; EC 2.7.11.17]
- CAMK1D (101024349): calcium/calmodulin-dependent protein kinase type 1D isoform X7 [K08794; EC 2.7.11.17]
- CREB5 (101007514): cyclic AMP-responsive element-binding protein 5 isoform X4 [K09047]
- CREB3L2 (101004296): cyclic AMP-responsive element-binding protein 3-like protein 2 isoform X1 [K09048]
- CREB3L3 (101004434): cyclic AMP-responsive element-binding protein 3-like protein 3 isoform X1 [K09048]
- CREB3L1 (101008452): cyclic AMP-responsive element-binding protein 3-like protein 1 [K09048]
- CREB3L4 (101017891): cyclic AMP-responsive element-binding protein 3-like protein 4 isoform X1 [K09048]
- CREB3 (101020406): cyclic AMP-responsive element-binding protein 3 [K09048]
- ATF1 (101014094): cyclic AMP-dependent transcription factor ATF-1 isoform X5 [K09053]
- AGT (101013870): angiotensinogen isoform X2 [K09821]
- NPR1 (101013269): atrial natriuretic peptide receptor 1 [K12323; EC 4.6.1.2]
- NPPA (101020837): natriuretic peptides A isoform X3 [K12334]
- LDLR (101016912): low-density lipoprotein receptor [K12473]
- DAGLB (101003342): sn1-specific diacylglycerol lipase beta isoform X1 [K13806; EC 3.1.1.116]
- DAGLA (101026146): sn1-specific diacylglycerol lipase alpha isoform X1 [K13806; EC 3.1.1.116]
- SCARB1 (101019088): scavenger receptor class B member 1 isoform X2 [K13885]
- ORAI1 (101023431): calcium release-activated calcium channel protein 1 [K16056]
- STAR (100999832): steroidogenic acute regulatory protein, mitochondrial [K16931]
- PRKCE (101022026): protein kinase C epsilon type isoform X2 [K18050; EC 2.7.11.13]
- PDE2A (101007980): cGMP-dependent 3',5'-cyclic phosphodiesterase isoform X1 [K18283; EC 3.1.4.17]
- PRKCB (101009865): protein kinase C beta type isoform X1 [K19662; EC 2.7.11.13]
- PRKCG (100137333): protein kinase C gamma type [K19663; EC 2.7.11.13]
